# Exopolysaccharide biosynthesis - Anoxybacter fermentans
KEGG pathway aft00543
Organism: Anoxybacter fermentans (Prokaryotes > Bacteria > Clostridia > Anoxybacter)
Derived from the reference map by orthology, which does not show that the pathway is active here.
Only part of this genome's gene assignments is listed here.
Class: Metabolism > Glycan biosynthesis and metabolism

Extracellular polysaccharides or exopolysaccharides (EPS) are diverse macromolecules synthesized by microorganisms and secreted into the surrounding environment. Major parts of biofilms for bacterial communities are formed by exopolysaccharides, such as colonic acid, alginate, Psl polysaccharide, poly-N-acetyl-glucosamine and vibrio polysaccharide. Other examples of EPSs include amylovoran and stewartan in plant-pathogenic bacteria, as well as industrially used xanthan.

Genes
* BBF96_15760: serine O-acetyltransferase [K00640; EC 2.3.1.30]
